Organism: Sorghum bicolor
Source: MapMan bin assignment (PLAZA 5.0)

Genes assigned to this bin (1):
- LOC110431824 (dehydrodolichyl diphosphate synthase complex subunit NUS1-like)

MapMan bin: Protein modification > glycosylation > N-linked glycosylation > dolichol-phosphate biosynthesis > cis-prenyltransferase (LEW1)
Identifier: 18.1.1.1.3
Parent bin: Protein modification > glycosylation > N-linked glycosylation > dolichol-phosphate biosynthesis
